Organism: Clarias magur. Proteins placed by automatic annotation (unreviewed entries).

Member: valine--tRNA ligase (EC 6.1.1.9). Genes: vars2 (DAT39_012185, A0A8J4ULV7)
  tRNA(Val) + L-valine + ATP = L-valyl-tRNA(Val) + AMP + diphosphate [RHEA:10704]
Member: alpha-1,3-mannosyl-glycoprotein 2-beta-N-acetylglucosaminyltransferase (EC 2.4.1.101). Genes: mgat1a (DAT39_004055, A0A8J4X6M2)
  N(4)-(alpha-D-Man-(1->3)-[alpha-D-Man-(1->3)-[alpha-D-Man-(1->6)]-alpha-D-Man-(1->6)]-beta-D-Man-(1->4)-beta-D-GlcNAc-(1->4)-beta-D-GlcNAc)-L-asparaginyl-[protein] (N-glucan mannose isomer 5A1,2) + UDP-N-acetyl-alpha-D-glucosamine = N(4)-{beta-D-GlcNAc-(1->2)-alpha-D-Man-(1->3)-[alpha-D-Man-(1->3)-[alpha-D-Man-(1->6)]-alpha-D-Man-(1->6)]-beta-D-Man-(1->4)-beta-D-GlcNAc-(1->4)-beta-D-GlcNAc}-L-asparaginyl-[protein] + UDP + H(+) [RHEA:11456]
Member: D-ribitol-5-phosphate cytidylyltransferase (EC 2.7.7.40). Genes: ispd (DAT39_009698, A0A8J4TRZ2)
  D-ribitol 5-phosphate + CTP + H(+) = CDP-L-ribitol + diphosphate [RHEA:12456]
  D-ribulose 5-phosphate + CTP + H(+) = CDP-D-ribulose + diphosphate [RHEA:53612]
  D-ribose 5-phosphate + CTP + H(+) = CDP-D-ribose + diphosphate [RHEA:53872]
Member: glycoprotein 6-alpha-L-fucosyltransferase (EC 2.4.1.68). Genes: DAT39_020873 (A0A8J4U248)
  N(4)-{beta-D-GlcNAc-(1->2)-alpha-D-Man-(1->3)-[beta-D-GlcNAc-(1->2)-alpha-D-Man-(1->6)]-beta-D-Man-(1->4)-beta-D-GlcNAc-(1->4)-beta-D-GlcNAc}-L-asparaginyl-[protein] + GDP-beta-L-fucose = an N(4)-{beta-D-GlcNAc-(1->2)-alpha-D-Man-(1->3)-[beta-D-GlcNAc-(1->2)-alpha-D-Man-(1->6)]-beta-D-Man-(1->4)-beta-D-GlcNAc-(1->4)-[alpha-L-Fuc-(1->6)]-beta-D-GlcNAc}-L-asparaginyl-[protein] + GDP + H(+) [RHEA:12985]
Member: dolichyldiphosphatase (EC 3.6.1.43). Genes: setx (DAT39_016480, A0A8J4UFD3)
  a di-trans,poly-cis-dolichyl diphosphate + H2O = a di-trans,poly-cis-dolichyl phosphate + phosphate + H(+) [RHEA:14385]
Member: xylosylprotein 4-beta-galactosyltransferase (EC 2.4.1.133). Genes: DAT39_003569 (A0A8J4UZA0)
  3-O-(beta-D-xylosyl)-L-seryl-[protein] + UDP-alpha-D-galactose = 3-O-(beta-D-galactosyl-(1->4)-beta-D-xylosyl)-L-seryl-[protein] + UDP + H(+) [RHEA:15297]
Member: N-acetylgalactosaminide beta-1,3-galactosyltransferase (EC 2.4.1.122). Genes: os9 (DAT39_020265, A0A8J4TZ55), DAT39_011194 (A0A8J4U3T7), c1galt1a (DAT39_018077, A0A8J4U4I9)
  an N-acetyl-alpha-D-galactosaminyl derivative + UDP-alpha-D-galactose = a beta-D-galactosyl-(1->3)-N-acetyl-alpha-D-galactosaminyl derivative + UDP + H(+) [RHEA:15621]
Member: alpha-1,6-mannosyl-glycoprotein 6-beta-N-acetylglucosaminyltransferase (EC 2.4.1.155). Genes: DAT39_013537 (A0A8J4TW71), DAT39_019472 (A0A8J4U858), mgat5 (DAT39_006257, A0A8J4UUF6), DAT39_013549 (A0A8J4WYE2)
  N(4)-{beta-D-GlcNAc-(1->2)-[beta-D-GlcNAc-(1->4)]-alpha-D-Man-(1->3)-[beta-D-GlcNAc-(1->2)-alpha-D-Man-(1->6)]-beta-D-Man-(1->4)-beta-D-GlcNAc-(1->4)-beta-D-GlcNAc}-L-asparaginyl-[protein] + UDP-N-acetyl-alpha-D-glucosamine = N(4)-{beta-D-GlcNAc-(1->2)-[beta-D-GlcNAc-(1->4)]-alpha-D-Man-(1->3)-[beta-D-GlcNAc-(1->2)-[beta-D-GlcNAc-(1->6)]-alpha-D-Man-(1->6)]-beta-D-Man-(1->4)-beta-D-GlcNAc-(1->4)-beta-D-GlcNAc}-L-asparaginyl-[protein] + UDP + H(+) [RHEA:16921]
Member: dolichyl-phosphate-mannose--protein mannosyltransferase (EC 2.4.1.109). Genes: pomt2 (DAT39_010729, A0A8J4XDT0)
  a di-trans,poly-cis-dolichyl beta-D-mannosyl phosphate + L-seryl-[protein] = 3-O-(alpha-D-mannosyl)-L-seryl-[protein] + a di-trans,poly-cis-dolichyl phosphate + H(+) [RHEA:17377]
  a di-trans,poly-cis-dolichyl beta-D-mannosyl phosphate + L-threonyl-[protein] = 3-O-(alpha-D-mannosyl)-L-threonyl-[protein] + a di-trans,poly-cis-dolichyl phosphate + H(+) [RHEA:53396]
Member: N-acetyllactosamine synthase (EC 2.4.1.90). Genes: DAT39_014156 (A0A8J4TV38)
  N-acetyl-D-glucosamine + UDP-alpha-D-galactose = beta-D-galactosyl-(1->4)-N-acetyl-D-glucosamine + UDP + H(+) [RHEA:17745]
Member: N-acetyllactosamine synthase (EC 2.4.1.90); neolactotriaosylceramide beta-1,4-galactosyltransferase (EC 2.4.1.275); beta-N-acetylglucosaminylglycopeptide beta-1,4-galactosyltransferase (EC 2.4.1.38). Genes: DAT39_006797 (A0A8J4U3N9)
  N-acetyl-D-glucosamine + UDP-alpha-D-galactose = beta-D-galactosyl-(1->4)-N-acetyl-D-glucosamine + UDP + H(+) [RHEA:17745]
  a beta-D-GlcNAc-(1->3)-beta-D-Gal-(1->4)-beta-D-Glc-(1<->1)-Cer(d18:1(4E)) + UDP-alpha-D-galactose = a neolactoside nLc4Cer(d18:1(4E)) + UDP + H(+) [RHEA:31499]
  an N-acetyl-beta-D-glucosaminyl derivative + UDP-alpha-D-galactose = a beta-D-galactosyl-(1->4)-N-acetyl-beta-D-glucosaminyl derivative + UDP + H(+) [RHEA:22932]
  a neolactoside IV(3)-beta-GlcNAc-nLc4Cer + UDP-alpha-D-galactose = a neolactoside nLc6Cer + UDP + H(+) [RHEA:62548]
  a beta-D-glucosylceramide + UDP-alpha-D-galactose = a beta-D-galactosyl-(1->4)-beta-D-glucosyl-(1<->1)-ceramide + UDP + H(+) [RHEA:62552]
Member: N-acetylglucosaminyl-proteoglycan 4-beta-glucuronosyltransferase (EC 2.4.1.225); glucuronosyl-N-acetylglucosaminyl-proteoglycan 4-alpha-N-acetylglucosaminyltransferase (EC 2.4.1.224). Genes: ext1c (DAT39_020924, A0A8J4U4C6)
  3-O-{alpha-D-GlcNAc-[(1->4)-beta-D-GlcA-(1->4)-alpha-D-GlcNAc](n)-(1->4)-beta-D-GlcA-(1->3)-beta-D-Gal-(1->3)-beta-D-Gal-(1->4)-beta-D-Xyl}-L-seryl-[protein] + UDP-alpha-D-glucuronate = 3-O-{[(1->4)-beta-D-GlcA-(1->4)-alpha-D-GlcNAc](n+1)-(1->4)-beta-D-GlcA-(1->3)-beta-D-Gal-(1->3)-beta-D-Gal-(1->4)-beta-D-Xyl}-L-seryl-[protein] + UDP + H(+) [RHEA:20908]
  3-O-{[(1->4)-beta-D-GlcA-(1->4)-alpha-D-GlcNAc](n)-(1->4)-beta-D-GlcA-(1->3)-beta-D-Gal-(1->3)-beta-D-Gal-(1->4)-beta-D-Xyl}-L-seryl-[protein] + UDP-N-acetyl-alpha-D-glucosamine = 3-O-{alpha-D-GlcNAc-[(1->4)-beta-D-GlcA-(1->4)-alpha-D-GlcNAc](n)-(1->4)-beta-D-GlcA-(1->3)-beta-D-Gal-(1->3)-beta-D-Gal-(1->4)-beta-D-Xyl}-L-seryl-[protein] + UDP + H(+) [RHEA:16213]
Member: dolichyl-phosphate beta-D-mannosyltransferase (EC 2.4.1.83). Genes: dpm1 (DAT39_006826, A0A8J4UCE3)
  a di-trans,poly-cis-dolichyl phosphate + GDP-alpha-D-mannose = a di-trans,poly-cis-dolichyl beta-D-mannosyl phosphate + GDP [RHEA:21184]
Member: dolichyl-diphosphooligosaccharide--protein glycotransferase (EC 2.4.99.18). Genes: stt3b (DAT39_004485, A0A8J4U4F1), stt3a (DAT39_007913, A0A8J4X553)
  a di-trans,poly-cis-dolichyl diphosphooligosaccharide + L-asparaginyl-[protein] = N(4)-(oligosaccharide-(1->4)-N-acetyl-beta-D-glucosaminyl-(1->4)-N-acetyl-beta-D-glucosaminyl)-L-asparaginyl-[protein] + a di-trans,poly-cis-dolichyl diphosphate + H(+) [RHEA:22980]
Member: galactosylgalactosylxylosylprotein 3-beta-glucuronosyltransferase (EC 2.4.1.135). Genes: b3gat1 (DAT39_012646, A0A8J4X8V6), DAT39_007907 (A0A8J4XCJ9), b3gat3 (DAT39_004844, A0A8J4XFP8), b3gat2 (DAT39_000043, A0A8J4XHD3)
  3-O-(beta-D-galactosyl-(1->3)-beta-D-galactosyl-(1->4)-beta-D-xylosyl)-L-seryl-[protein] + UDP-alpha-D-glucuronate = 3-O-(beta-D-GlcA-(1->3)-beta-D-Gal-(1->3)-beta-D-Gal-(1->4)-beta-D-Xyl)-L-seryl-[protein] + UDP + H(+) [RHEA:24168]
Member: adenosine deaminase (EC 3.5.4.4). Genes: Galnt8 (DAT39_016063, A0A8J4X5S9)
  adenosine + H2O + H(+) = inosine + NH4(+) [RHEA:24408]
Member: GDP-Man:Man3GlcNAc2-PP-dolichol alpha-1,2-mannosyltransferase (EC 2.4.1.131). Genes: alg11 (DAT39_001005, A0A8J4XFT8)
  an alpha-D-Man-(1->3)-[alpha-D-Man-(1->6)]-beta-D-Man-(1->4)-beta-D-GlcNAc-(1->4)-alpha-D-GlcNAc-diphospho-di-trans,poly-cis-dolichol + 2 GDP-alpha-D-mannose = an alpha-D-Man-(1->2)-alpha-D-Man-(1->2)-alpha-D-Man-(1->3)-[alpha-D-Man-(1->6)]-beta-D-Man-(1->4)-beta-D-GlcNAc-(1->4)-alpha-D-GlcNAc-diphospho-di-trans,poly-cis-dolichol + 2 GDP + 2 H(+) [RHEA:29523]
Member: dolichyl-P-Man:Man5GlcNAc2-PP-dolichol alpha-1,3-mannosyltransferase (EC 2.4.1.258). Genes: alg3 (DAT39_005770, A0A8J4XDL4)
  an alpha-D-Man-(1->2)-alpha-D-Man-(1->2)-alpha-D-Man-(1->3)-[alpha-D-Man-(1->6)]-beta-D-Man-(1->4)-beta-D-GlcNAc-(1->4)-alpha-D-GlcNAc-diphospho-di-trans,poly-cis-dolichol + a di-trans,poly-cis-dolichyl beta-D-mannosyl phosphate = an alpha-D-Man-(1->2)-alpha-D-Man-(1->2)-alpha-D-Man-(1->3)-[alpha-D-Man-(1->3)-alpha-D-Man-(1->6)]-beta-D-Man-(1->4)-beta-D-GlcNAc-(1->4)-alpha-D-GlcNAc-diphospho-di-trans,poly-cis-dolichol + a di-trans,poly-cis-dolichyl phosphate + H(+) [RHEA:29527]
Member: dolichyl-P-Glc:Man9GlcNAc2-PP-dolichol alpha-1,3-glucosyltransferase (EC 2.4.1.267). Genes: alg6 (DAT39_007100, A0A8J4UP93)
  an alpha-D-Man-(1->2)-alpha-D-Man-(1->2)-alpha-D-Man-(1->3)-[alpha-D-Man-(1->2)-alpha-D-Man-(1->3)-[alpha-D-Man-(1->2)-alpha-D-Man-(1->6)]-alpha-D-Man-(1->6)]-beta-D-Man-(1->4)-beta-D-GlcNAc-(1->4)-alpha-D-GlcNAc-diphospho-di-trans,poly-cis-dolichol + a di-trans,poly-cis-dolichyl beta-D-glucosyl phosphate = an alpha-D-Glc-(1->3)-alpha-D-Man-(1->2)-alpha-D-Man-(1->2)-alpha-D-Man-(1->3)-[alpha-D-Man-(1->2)-alpha-D-Man-(1->3)-[alpha-D-Man-(1->2)-alpha-D-Man-(1->6)]-alpha-D-Man-(1->6)]-beta-D-Man-(1->4)-beta-D-GlcNAc-(1->4)-alpha-D-GlcNAc-diphospho-di-trans,poly-cis-dolichol + a di-trans,poly-cis-dolichyl phosphate + H(+) [RHEA:30635]
Member: glucosylceramide beta-1,4-galactosyltransferase (EC 2.4.1.274). Genes: DAT39_019852 (A0A8J4TS29), b4galt6 (DAT39_009838, A0A8J4UNT3)
  a beta-D-glucosyl-(1<->1')-N-acylsphing-4-enine + UDP-alpha-D-galactose = a beta-D-Gal-(1->4)-beta-D-Glc-(1<->1)-Cer(d18:1(4E)) + UDP + H(+) [RHEA:31495]
Member: polypeptide N-acetylgalactosaminyltransferase (EC 2.4.1.41). Genes: ttc21b (DAT39_006137, A0A8J4TUP5), galnt14 (DAT39_010115, A0A8J4TXN8), galnt2 (DAT39_009567, A0A8J4U6R1)
  L-threonyl-[protein] + UDP-N-acetyl-alpha-D-galactosamine = a 3-O-[N-acetyl-alpha-D-galactosaminyl]-L-threonyl-[protein] + UDP + H(+) [RHEA:52424]
  L-seryl-[protein] + UDP-N-acetyl-alpha-D-galactosamine = a 3-O-[N-acetyl-alpha-D-galactosaminyl]-L-seryl-[protein] + UDP + H(+) [RHEA:23956]
Member: ditrans,polycis-polyprenyl diphosphate synthase [(2E,6E)-farnesyl diphosphate specific] (EC 2.5.1.87). Genes: nus1 (DAT39_016130, A0A8J4TCD8)
  n isopentenyl diphosphate + (2E,6E)-farnesyl diphosphate = a di-trans,poly-cis-polyprenyl diphosphate + n diphosphate [RHEA:53008]
Member: dolichyl-phosphate-mannose--protein mannosyltransferase (EC 2.4.1.109). Genes: pomt1 (DAT39_013514, A0A8J4TT29)
  a di-trans,poly-cis-dolichyl beta-D-mannosyl phosphate + L-threonyl-[protein] = 3-O-(alpha-D-mannosyl)-L-threonyl-[protein] + a di-trans,poly-cis-dolichyl phosphate + H(+) [RHEA:53396]
  a di-trans,poly-cis-dolichyl beta-D-mannosyl phosphate + L-seryl-[protein] = 3-O-(alpha-D-mannosyl)-L-seryl-[protein] + a di-trans,poly-cis-dolichyl phosphate + H(+) [RHEA:17377]
Member. Genes: pomgnt1 (DAT39_013257, A0A8J4WYI5)
  3-O-(alpha-D-mannosyl)-L-threonyl-[protein] + UDP-N-acetyl-alpha-D-glucosamine = 3-O-(N-acetyl-beta-D-glucosaminyl-(1->2)-alpha-D-mannosyl)-L-threonyl-[protein] + UDP + H(+) [RHEA:54128]
Member: 4-galactosyl-N-acetylglucosaminide 3-alpha-L-fucosyltransferase (EC 2.4.1.152). Genes: DAT39_020430 (A0A8J4TYV7)
  an N-acetyl-alpha-neuraminyl-(2->3)-beta-D-galactosyl-(1->4)-N-acetyl-beta-D-glucosaminyl derivative + GDP-beta-L-fucose = an alpha-Neu5Ac-(2->3)-beta-D-Gal-(1->4)-[alpha-L-Fuc-(1->3)]-beta-D-GlcNAc derivative + GDP + H(+) [RHEA:56076]
  a beta-D-galactosyl-(1->4)-N-acetyl-beta-D-glucosaminyl derivative + GDP-beta-L-fucose = a beta-D-galactosyl-(1->4)-[alpha-L-fucosyl-(1->3)]-N-acetyl-beta-D-glucosaminyl derivative + GDP + H(+) [RHEA:14257]
  a neolactoside nLc4Cer + GDP-beta-L-fucose = a neolactoside III(3)-alpha-Fuc-nLc4Cer + GDP + H(+) [RHEA:48376]
  an alpha-Neu5Ac-(2->3)-beta-D-Gal-(1->4)-beta-D-GlcNAc-(1->3)-beta-D-Gal-(1->4)-beta-D-GlcNAc derivative + GDP-beta-L-fucose = an alpha-Neu5Ac-(2->3)-beta-D-Gal-(1->4)-beta-D-GlcNAc-(1->3)-beta-D-Gal-(1->4)-[alpha-L-Fuc-(1->3)]-beta-D-GlcNAc derivative + GDP + H(+) [RHEA:68044]
  alpha-D-galactosyl-(1->3)-beta-D-galactosyl-(1->4)-N-acetyl-beta-D-glucosaminyl-(1->3)-beta-D-galactosyl-(1->4)-beta-D-glucosyl-(1<->1')-ceramide + GDP-beta-L-fucose = a neolactoside IV(3)-alpha-Gal,III(3)-alpha-Fuc-nLc4Cer + GDP + H(+) [RHEA:48380]
  alpha-N-glycoloylneuraminosyl-(2->3)-beta-D-galactosyl-(1->4)-N-acetyl-beta-D-glucosaminyl-(1->3)-beta-D-galactosyl-(1->4)-N-acetyl-beta-D-glucosaminyl-(1->3)-beta-D-galactosyl-(1->4)-beta-D-glucosyl-(1<->1')-ceramide + GDP-beta-L-fucose = alpha-N-glycoloylneuraminosyl-(2->3)-beta-D-galactosyl-(1->4)-N-acetyl-beta-D-glucosaminyl-(1->3)-beta-D-galactosyl-(1->4)-[alpha-L-fucosyl-(1->3)]-N-acetyl-beta-D-glucosaminyl-(1->3)-beta-D-galactosyl-(1->4)-beta-D-glucosyl-(1<->1')-ceramide + GDP + H(+) [RHEA:48388]
  beta-D-Gal-(1->4)-beta-D-GlcNAc-(1->3)-beta-D-Gal-(1->4)-D-Glc + GDP-beta-L-fucose = beta-D-Gal-(1->4)-[alpha-L-Fuc-(1->3)]-beta-D-GlcNAc-(1->3)-beta-D-Gal-(1->4)-D-Glc + GDP + H(+) [RHEA:77187]
  an alpha-L-Fuc-(1->2)-beta-D-Gal-(1->4)-beta-D-GlcNAc derivative + GDP-beta-L-fucose = an alpha-L-Fuc-(1->2)-beta-D-Gal-(1->4)-[alpha-L-Fuc-(1->3)]-beta-D-GlcNAc derivative + GDP + H(+) [RHEA:77191]
Member. Genes: uggt1 (DAT39_015417, A0A8J4TG94), uggt2 (DAT39_017547, A0A8J4U5W2)
  N(4)-(alpha-D-Man-(1->2)-alpha-D-Man-(1->2)-alpha-D-Man-(1->3)-[alpha-D-Man-(1->2)-alpha-D-Man-(1->3)-[alpha-D-Man-(1->2)-alpha-D-Man-(1->6)]-alpha-D-Man-(1->6)]-beta-D-Man-(1->4)-beta-D-GlcNAc-(1->4)-beta-D-GlcNAc)-L-asparaginyl-[protein] (N-glucan mannose isomer 9A1,2,3B1,2,3) + UDP-alpha-D-glucose = N(4)-(alpha-D-Glc-(1->3)-alpha-D-Man-(1->2)-alpha-D-Man-(1->2)-alpha-D-Man-(1->3)-[alpha-D-Man-(1->2)-alpha-D-Man-(1->3)-[alpha-D-Man-(1->2)-alpha-D-Man-(1->6)]-alpha-D-Man-(1->6)]-beta-D-Man-(1->4)-beta-D-GlcNAc-(1->4)-beta-D-GlcNAc)-L-asparaginyl-[protein] + UDP + H(+) [RHEA:61304]
Member: peptide-O-fucosyltransferase (EC 2.4.1.221). Genes: fut10 (DAT39_008357, A0A8J4UQA0), pofut1 (DAT39_001256, A0A8J4X930)
  L-seryl-[protein] + GDP-beta-L-fucose = 3-O-(alpha-L-fucosyl)-L-seryl-[protein] + GDP + H(+) [RHEA:63644]
  L-threonyl-[protein] + GDP-beta-L-fucose = 3-O-(alpha-L-fucosyl)-L-threonyl-[protein] + GDP + H(+) [RHEA:70491]
Member: peptide-O-fucosyltransferase (EC 2.4.1.221). Genes: fut11 (DAT39_013358, A0A8J4UKL7)
  L-threonyl-[protein] + GDP-beta-L-fucose = 3-O-(alpha-L-fucosyl)-L-threonyl-[protein] + GDP + H(+) [RHEA:70491]
  L-seryl-[protein] + GDP-beta-L-fucose = 3-O-(alpha-L-fucosyl)-L-seryl-[protein] + GDP + H(+) [RHEA:63644]
Other members. Genes: galnt10 (DAT39_015974, A0A8J4TCM2), ogt.1 (DAT39_013367, A0A8J4TFX1), DAT39_011130 (A0A8J4TWC9), rpn2 (DAT39_004139, A0A8J4TXY0), galnt18b (DAT39_015691, A0A8J4TYF8), hsp90aa1.2 (DAT39_019038, A0A8J4U5I4), wbscr17 (DAT39_002071, A0A8J4U9L3), tmtc4 (DAT39_007193, A0A8J4UBY8), ostc (DAT39_003206, A0A8J4UDL1), alg8 (DAT39_003303, A0A8J4UFC2), DAT39_022717 (A0A8J4WQU2), DAT39_020385 (A0A8J4WRC9), extl1 (DAT39_020242, A0A8J4WT92), tusc3 (DAT39_016881, A0A8J4WWK7), Galnt8 (DAT39_016065, A0A8J4WX84), DAT39_014848 (A0A8J4WXU1), tmtc2a (DAT39_014336, A0A8J4WY80), galnt7 (DAT39_008594, A0A8J4X2E3), DAT39_005664 (A0A8J4X5G4), DAT39_006175 (A0A8J4X6X8), b4galt4 (DAT39_000774, A0A8J4X9I2), galnt12 (DAT39_011131, A0A8J4XA71), DAT39_016066 (A0A8J4XC75), galnt1 (DAT39_005976, A0A8J4XDI7), galnt9 (DAT39_011247, A0A8J4XDM7), galnt5 (DAT39_010616, A0A8J4XDT8), galnt13 (DAT39_004426, A0A8J4XEE0), galnt16 (DAT39_000693, A0A8J4XGT3)

Pathway: protein glycosylation (protein modification) in Clarias magur.
